Serine biosynthesis in Azorhizobium caulinodans ORS 571

Genome GCF_000010525.1 (Alphaproteobacteria); 4 of 4 orthologous groups present.

- SerA, Phosphoglycerate dehydrogenase (COG0111; EC 1.1.1.95): AZC_RS00900 (WP_012168710.1, 325 aa), AZC_RS03870 (WP_012169289.1, 304 aa), AZC_RS05050 (WP_148209803.1, 529 aa), AZC_RS10560 (WP_012170565.1, 309 aa), AZC_RS15615 (WP_043880380.1, 422 aa), AZC_RS17290 (WP_012171882.1, 321 aa), AZC_RS17820 (WP_012171988.1, 313 aa)
- SerC, Phosphoserine aminotransferase (COG1932; EC 2.6.1.52): AZC_RS05045 (WP_012169515.1, 391 aa)
- SerB, Phosphoserine phosphatase (COG0560; EC 3.1.3.3): AZC_RS13305 (WP_043879333.1, 299 aa)
- GlyA, Glycine/serine hydroxymethyltransferase (COG0112; EC 2.1.2.1): AZC_RS06490 (WP_012169792.1, 437 aa), AZC_RS15745 (WP_043879456.1, 424 aa)
